A KEGG organism pathway
Organism: Pterocles gutturalis (yellow-throated sandgrouse) (Eukaryotes > Animals > Birds > other Neoaves)
Projected from a reference pathway through KEGG orthologs, so not all of it need apply to this organism.

## Interactions and regulation (reference wiring, genes placed by orthology)
* RSPO1/RSPO2/RSPO3 is linked to LGR4/LGR5/LGR6 (relation type not given).
* RSPO1/RSPO2/RSPO3 inhibits 104469702 [ZNRF3].
* 104469702 [ZNRF3] inhibits FZD3 group (FZD3, FZD4, FZD6, FZD7, 104466617 [FZD2], 104458133 [FZD5_8], 104459340 [FZD9_10]).
* FZD3 group acts indirectly on DVL1/104468665 [DVL].
* DVL1/104468665 [DVL] inhibits GSK3B.
* DVL1/104468665 [DVL] binds CSNK2A1/CSNK2A2/104471616 [CSNK2A].
* GSK3B inhibits CTNNB1 by phosphorylation.
* CTNNB1 activates LEF1/104459059 [TCF7]/104464988 [TCF7L2].
* LEF1/104459059 [TCF7]/104464988 [TCF7L2] induces expression of JUN, CCND1/104469033 [CCND2]/104466361 [CCND3], PPARD and 104466851 [MMP7].
* CER1 inhibits WNT1 group (WNT1, WNT5A, WNT7A, WNT8B, WNT8A, WNT9A, WNT9B, WNT11, 104468989 [WNT2], 104464504 [WNT3], 104466220 [WNT4], 104465994 [WNT5], 104467410 [WNT7], 104470752 [WNT10], 104466382 [WNT11]).
* WNT1 group activates FZD3 group and LRP6/LRP5.
* LRP6/LRP5 binds FZD3 group.
* NOTUM inhibits WNT1 group.
* SERPINF1 inhibits LRP6/LRP5.
* FRZB inhibits WNT1 group and FZD3 group.
* 104469889 [PKA] binds PSEN1.
* 104469889 [PKA] inhibits GSK3B.
* 104469889 [PKA] phosphorylates CTNNB1.
* PSEN1 activates CTNNB1.
* 104467700 [CSNK1A] binds AXIN1 and CTNNB1.
* AXIN1 binds CSNK1E, DVL1/104468665 [DVL], GSK3B, APC and CTNNB1.
* APC binds CTNNB1 and DVL1/104468665 [DVL].
* MAP3K7 phosphorylates NLK.
* NLK inhibits LEF1/104459059 [TCF7]/104464988 [TCF7L2] by phosphorylation.
* SIRT1 inhibits CTNNB1.
* RUVBL1 binds LEF1/104459059 [TCF7]/104464988 [TCF7L2] and CTNNB1.
* SMAD4 activates LEF1/104459059 [TCF7]/104464988 [TCF7L2].
* CREBBP/EP300 binds LEF1/104459059 [TCF7]/104464988 [TCF7L2].
* WIF1 inhibits WNT1 group.
* DKK2 inhibits LRP6/LRP5.
* SOST inhibits LRP6/LRP5.
* BAMBI activates LRP6/LRP5 and FZD3 group by binding.
* BAMBI activates DVL1/104468665 [DVL].
* APCDD1/APCDD1L inhibits WNT1 group and LRP6/LRP5.
* NKD1 activates DVL1/104468665 [DVL].
* NKD1 inhibits DVL1/104468665 [DVL].
* DVL1/104468665 [DVL] acts indirectly on RAC1/RAC2/104463010 [RAC3].
* DVL1/104468665 [DVL] binds 104471105 [VANGL] and PRICKLE1/PRICKLE2.
* PRICKLE1/PRICKLE2 binds 104471105 [VANGL].
* RAC1/RAC2/104463010 [RAC3] activates MAPK9/104468340 [JNK].
* APC binds SKP1.
* SKP1 binds TBL1XR1/TBL1X.
* TBL1XR1/TBL1X binds APC.
* TBL1XR1/TBL1X ubiquitinates CTNNB1.
* SIAH1 binds CACYBP and CTNNB1.
* CACYBP binds SKP1.
* FBXW11/BTRC ubiquitinates CTNNB1.
* FBXW11/BTRC binds SKP1.
* SKP1 binds CUL1.
* CTNNBIP1 inhibits CTNNB1.
* CTBP2/CTBP1/104458731 [CTBP] inhibits LEF1/104459059 [TCF7]/104464988 [TCF7L2].
* TLE1 inhibits LEF1/104459059 [TCF7]/104464988 [TCF7L2].
* RHOA/104466149 [RHOA] acts indirectly on MAPK9/104468340 [JNK].
* RHOA/104466149 [RHOA] dissociates from DAAM2/DAAM1.
* RHOA/104466149 [RHOA] activates 104462869 [ROCK2].
* DAAM2/DAAM1 binds DVL1/104468665 [DVL].
* WNT11/104466382 [WNT11] activates FZD3 group.
* FZD3 group binds GPC4 and ROR1/ROR2.
* 104469695 [INVS] binds DVL1/104468665 [DVL].
* WNT5A/104465994 [WNT5] activates FZD3 group.
* FZD3 group acts indirectly on PLCB4/PLCB2.
* PLCB4/PLCB2 is linked to CAMK2D/104466600 [CAMK2], PPP3R1 group (PPP3R1, 104458276 [PPP3C], 104458724 [PPP3C], 104468870 [PPP3C]) and 104463528 [PRKCA] via Calcium cation.
* PPP3R1 group dephosphorylates NFATC1/NFATC2/NFATC3.

## Genes
* 104468989: protein Wnt-2 [K00182]
* 104464504: protein Wnt-3a [K00312]
* WNT1 (104464994): proto-oncogene Wnt-1 [K00312]
* 104466220: LOW QUALITY PROTEIN: protein Wnt-4-like [K00408]
* 104465994: LOW QUALITY PROTEIN: protein Wnt-5b-like [K00444]
* WNT5A (104466804): protein Wnt-5a [K00444]
* 104467410: protein Wnt-7b-like [K00572]
* WNT7A (104469576): protein Wnt-7a [K00572]
* WNT8B (104459487): protein Wnt-8b [K00714]
* WNT8A (104462875): protein Wnt-8a [K00714]
* WNT9A (104464590): protein Wnt-9a [K01064]
* WNT9B (104465409): protein Wnt-9b [K01064]
* 104470752: protein Wnt-10a-like [K01357]
* WNT11 (104460314): protein Wnt-11 [K01384]
* 104466382: protein Wnt-11b-like [K01384]
* CER1 (104464633): cerberus [K01645]
* NOTUM (104459075): protein notum homolog [K19882; EC 3.1.1.98]
* WIF1 (104459082): wnt inhibitory factor 1 [K01691]
* SOST (104461446): sclerostin [K16834]
* DKK2 (104461138): dickkopf-related protein 2 [K02165]
* SERPINF1 (104470210): pigment epithelium-derived factor [K19614]
* FRZB (104464229): secreted frizzled-related protein 3 [K25481]
* RSPO1 (104457786): R-spondin-1 [K19471]
* RSPO2 (104465432): R-spondin-2 [K23097]
* RSPO3 (104471698): R-spondin-3 [K23098]
* LGR4 (104458541): leucine-rich repeat-containing G-protein coupled receptor 4 [K04309]
* LGR5 (104463012): leucine-rich repeat-containing G-protein coupled receptor 5 [K04308]
* LGR6 (104470660): leucine-rich repeat-containing G-protein coupled receptor 6 [K08399]
* 104469702: LOW QUALITY PROTEIN: E3 ubiquitin-protein ligase ZNRF3-like [K16273; EC 2.3.2.27]
* FZD7 (104472139): frizzled-7 [K02432]
* 104466617: LOW QUALITY PROTEIN: frizzled-2-like [K02235]
* FZD3 (104469996): frizzled-3 [K02329]
* FZD4 (104466470): frizzled-4 [K02354]
* 104458133: LOW QUALITY PROTEIN: frizzled-5-like [K02375]
* FZD6 (104457895): frizzled-6 [K02376]
* 104459340: LOW QUALITY PROTEIN: frizzled-10-like [K02842]
* LRP6 (104464261): low-density lipoprotein receptor-related protein 6 [K03068]
* LRP5 (104470604): low-density lipoprotein receptor-related protein 5 [K03068]
* BAMBI (104466141): LOW QUALITY PROTEIN: BMP and activin membrane-bound inhibitor homolog [K10162]
* APCDD1 (104459573): protein APCDD1 [K25812]
* APCDD1L (104467771): LOW QUALITY PROTEIN: protein APCDD1-like [K25812]
* CSNK1E (104472223): LOW QUALITY PROTEIN: casein kinase I isoform epsilon [K08960; EC 2.7.11.1]
* 104468665: LOW QUALITY PROTEIN: segment polarity protein dishevelled homolog DVL-3-like [K02353]
* DVL1 (104470142): segment polarity protein dishevelled homolog DVL-1 [K02353]
* CSNK2A1 (104459049): casein kinase II subunit alpha [K03097; EC 2.7.11.1]
* CSNK2A2 (104471511): casein kinase II subunit alpha' [K03097; EC 2.7.11.1]
* 104471616: casein kinase II subunit alpha-like [K03097; EC 2.7.11.1]
* NKD1 (104457493): protein naked cuticle homolog 1 [K03213]
* GSK3B (104461645): glycogen synthase kinase-3 beta [K03083; EC 2.7.11.26]
* CTNNB1 (104467169): catenin beta-1 [K02105]
* AXIN1 (104463659): axin-1 isoform X1 [K02157]
* APC (104460957): adenomatous polyposis coli protein [K02085]
* 104467700: casein kinase I isoform alpha isoform X1 [K08957; EC 2.7.11.1]
* 104459059: lymphoid enhancer-binding factor 1-like [K02620]
* 104464988: LOW QUALITY PROTEIN: transcription factor 7-like 2 [K04491]
* LEF1 (104463233): lymphoid enhancer-binding factor 1 [K04492]
* CTNNBIP1 (104460698): beta-catenin-interacting protein 1 [K04493]
* CBY1 (104457910): protein chibby homolog 1 [K23402]
* MCC (104458810): colorectal mutant cancer protein [K26734]
* SIRT1 (104468886): NAD-dependent protein deacetylase sirtuin-1 [K11411; EC 2.3.1.286]
* 104458731: C-terminal-binding protein 2-like [K04496; EC 1.1.1.428]
* CTBP2 (104462382): C-terminal-binding protein 2 [K04496; EC 1.1.1.428]
* CTBP1 (104469969): C-terminal-binding protein 1 isoform X1 [K04496; EC 1.1.1.428]
* TLE1 (104467531): transducin-like enhancer protein 1 [K04497]
* CREBBP (104458372): CREB-binding protein [K04498; EC 2.3.1.48]
* EP300 (104470743): histone acetyltransferase p300 [K04498; EC 2.3.1.48]
* RUVBL1 (104471810): ruvB-like 1 [K04499; EC 5.6.2.4]
* SMAD4 (104468430): mothers against decapentaplegic homolog 4 [K04501]
* SMAD3 (104467786): mothers against decapentaplegic homolog 3 [K23605]
* MAP3K7 (104468054): mitogen-activated protein kinase kinase kinase 7 isoform X1 [K04427; EC 2.7.11.25]
* NLK (104458988): serine/threonine-protein kinase NLK [K04468; EC 2.7.11.24]
* JUN (104462033): transcription factor AP-1 [K04448]
* CCND1 (104471418): G1/S-specific cyclin-D1 [K04503]
* 104469033: G1/S-specific cyclin-D2 [K10151]
* 104466361: G1/S-specific cyclin-D3-like [K10152]
* CCN4 (104470910): WNT1-inducible-signaling pathway protein 1 isoform X1 [K22471]
* PPARD (104470231): LOW QUALITY PROTEIN: peroxisome proliferator-activated receptor delta [K04504]
* 104466851: matrilysin-like [K01397; EC 3.4.24.23]
* PSEN1 (104460374): presenilin-1 [K04505; EC 3.4.23.-]
* 104469889: cAMP-dependent protein kinase catalytic subunit beta isoform X1 [K04345; EC 2.7.11.11]
* SIAH1 (104464473): E3 ubiquitin-protein ligase SIAH1 [K04506; EC 2.3.2.27]
* CACYBP (104458379): calcyclin-binding protein [K04507]
* SKP1 (104459900): S-phase kinase-associated protein 1 [K03094]
* TBL1XR1 (104458844): F-box-like/WD repeat-containing protein TBL1XR1 [K04508]
* TBL1X (104466273): F-box-like/WD repeat-containing protein TBL1X [K04508]
* FBXW11 (104464399): F-box/WD repeat-containing protein 11 [K03362]
* BTRC (104472366): F-box/WD repeat-containing protein 1A [K03362]
* CUL1 (104467157): cullin-1 [K03347]
* 104463922: LOW QUALITY PROTEIN: cadherin EGF LAG seven-pass G-type receptor 1-like [K04600]
* 104471105: vang-like protein 1 [K04510]
* PRICKLE1 (104457437): prickle-like protein 1 [K04511]
* PRICKLE2 (104465403): prickle-like protein 2 [K04511]
* 104469695: inversin-like [K19626]
* ANKRD6 (104457985): ankyrin repeat domain-containing protein 6 [K21435]
* DAAM2 (104463144): disheveled-associated activator of morphogenesis 2 [K04512]
* DAAM1 (104470736): disheveled-associated activator of morphogenesis 1 [K04512]
* 104466149: rho-related GTP-binding protein RhoC-like [K04513]
* RHOA (104471356): transforming protein RhoA [K04513]
* 104462869: rho-associated protein kinase 2-like [K17388; EC 2.7.11.39]
* RAC1 (104467019): ras-related C3 botulinum toxin substrate 1 [K04392]
* RAC2 (104468256): ras-related C3 botulinum toxin substrate 2 [K07860]
* 104463010: ras-related C3 botulinum toxin substrate 3 [K07861]
* MAPK9 (104463869): mitogen-activated protein kinase 9 isoform X1 [K04440; EC 2.7.11.24]
* 104468340: mitogen-activated protein kinase 10-like [K04440; EC 2.7.11.24]
* GPC4 (104465692): glypican-4 [K08110]
* ROR1 (104463099): LOW QUALITY PROTEIN: tyrosine-protein kinase transmembrane receptor ROR1 [K05122; EC 2.7.10.1]
* ROR2 (104467676): tyrosine-protein kinase transmembrane receptor ROR2 [K05123; EC 2.7.10.1]
* PLCB4 (104464519): 1-phosphatidylinositol 4,5-bisphosphate phosphodiesterase beta-4 [K05858; EC 3.1.4.11]
* PLCB2 (104471147): 1-phosphatidylinositol 4,5-bisphosphate phosphodiesterase beta-2 isoform X1 [K05858; EC 3.1.4.11]
* 104466600: calcium/calmodulin-dependent protein kinase type II subunit gamma-like [K04515; EC 2.7.11.17]
* CAMK2D (104468079): calcium/calmodulin-dependent protein kinase type II subunit delta [K04515; EC 2.7.11.17]
* 104458276: serine/threonine-protein phosphatase 2B catalytic subunit alpha isoform [K04348; EC 3.1.3.16]
* 104458724: serine/threonine-protein phosphatase 2B catalytic subunit beta isoform [K04348; EC 3.1.3.16]
* 104468870: serine/threonine-protein phosphatase 2B catalytic subunit gamma isoform-like [K04348; EC 3.1.3.16]
* PPP3R1 (104466291): calcineurin subunit B type 1 [K06268]
* 104463528: protein kinase C alpha type [K02677; EC 2.7.11.13]
* NFATC1 (104468942): nuclear factor of activated T-cells, cytoplasmic 1 [K04446]
* NFATC2 (104468844): nuclear factor of activated T-cells, cytoplasmic 2 [K17332]
* NFATC3 (104463504): nuclear factor of activated T-cells, cytoplasmic 3 [K17333]

The pathway described above: Wnt signaling pathway - Pterocles gutturalis (yellow-throated sandgrouse)
KEGG pathway pguu04310
Class: Environmental Information Processing > Signal transduction
